A KEGG organism pathway
Organism: Staphylococcus carnosus subsp. carnosus (Prokaryotes > Bacteria > Bacilli > Staphylococcus)
The steps and any description are KEGG's general ones. This genome's genes are matched to them by orthology.

## Reaction sequence 1
Step 1: Sulfate <=> Adenylyl sulfate. ATP + Sulfate <=> Diphosphate + Adenylyl sulfate (R00529, EC 2.7.7.4). Catalysed by sulfate adenylyltransferase: cysD (SCA_0063).
Step 2: Adenylyl sulfate => 3'-Phosphoadenylyl sulfate. ATP + Adenylyl sulfate <=> ADP + 3'-Phosphoadenylyl sulfate (R00509, EC 2.7.1.25). Catalysed by adenylylsulfate kinase: cysC (SCA_0064).
Step 3: 3'-Phosphoadenylyl sulfate => Sulfite. Thioredoxin + 3'-Phosphoadenylyl sulfate <=> Thioredoxin disulfide + Sulfite + Adenosine 3',5'-bisphosphate (R02021, EC 1.8.4.8). Catalysed by phosphoadenosine phosphosulfate reductase: cysH (SCA_0058).
Step 4: Sulfite <=> Hydrogen sulfide. Hydrogen sulfide + 3 NADP+ + 3 H2O <=> Sulfite + 3 NADPH + 3 H+ (R00858, EC 1.8.1.2). Catalysed by sulfite reductase (NADPH) flavoprotein alpha-component: cysJ (SCA_0059); sulfite reductase (NADPH) hemoprotein beta-component: cysI (SCA_0060).

## Reaction sequence 2
Step 1: L-Serine => O-Acetyl-L-serine. L-Serine + Acetyl-CoA <=> O-Acetyl-L-serine + CoA (R00586, EC 2.3.1.30). Catalysed by serine O-acetyltransferase: cysE (SCA_0185).
Step 2: O-Acetyl-L-serine + Hydrogen sulfide => L-Cysteine. O-Acetyl-L-serine + Hydrogen sulfide <=> L-Cysteine + Acetate (R00897, EC 2.5.1.47). Catalysed by cysteine synthase: cysK (SCA_0164).

## Further reactions
* Thiosulfate => Tetrathionate. 2 Thiosulfate + Decylubiquinone <=> Tetrathionate + Decylubiquinol (R07177, EC 1.8.5.2). Catalysed by thiosulfate dehydrogenase (quinone) large subunit: SCA_0351.
* 3'-Phosphoadenylyl sulfate => Adenylyl sulfate. 3'-Phosphoadenylyl sulfate + H2O <=> Adenylyl sulfate + Orthophosphate (R00508, EC 3.1.3.7). Catalysed by bifunctional oligoribonuclease and PAP phosphatase NrnA: SCA_1309.
* L-Homocysteine => Hydrogen sulfide. L-Homocysteine + H2O <=> Hydrogen sulfide + Ammonia + 2-Oxobutanoate (R01283, EC 4.4.1.2). Catalysed by cystathionine gamma-lyase / homocysteine desulfhydrase: metC (SCA_0087).
* L-Homoserine => O-Succinyl-L-homoserine. Succinyl-CoA + L-Homoserine <=> CoA + O-Succinyl-L-homoserine (R01777, EC 2.3.1.46). Catalysed by homoserine O-succinyltransferase/O-acetyltransferase: metA (SCA_1004).

This pathway is Sulfur metabolism - Staphylococcus carnosus subsp. carnosus.
KEGG pathway sca00920
Class: Metabolism > Energy metabolism

Sulfur is an essential element for life and the metabolism of organic sulfur compounds plays an important role in the global sulfur cycle. Sulfur occurs in various oxidation states ranging from +6 in sulfate to -2 in sulfide (H2S). Sulfate reduction can occur in both an energy consuming assimilatory pathway and an energy producing dissimilatory pathway. The assimilatory pathway, which is found in a wide range of organisms, produces reduced sulfur compounds for the biosynthesis of S-containing amino acids and does not lead to direct excretion of sulfide. In the dissimilatory pathway, which is restricted to obligatory anaerobic bacterial and archaeal lineages, sulfate (or sulfur) is the terminal electron acceptor of the respiratory chain producing large quantities of inorganic sulfide. Both pathways start from the activation of sulfate by reaction with ATP to form adenylyl sulfate (APS). In the assimilatory pathway APS is converted to 3'-phosphoadenylyl sulfate (PAPS) and then reduced to sulfite, and sulfite is further reduced to sulfide by the assimilatory sulfite reductase. In the dissimilatory pathway APS is directly reduced to sulfite, and sulfite is further reduced to sulfide by the dissimilatory sulfite reductase. The capacity for oxidation of sulfur is quite widespread among bacteria and archaea, comprising phototrophs and chemolithoautotrophs. The SOX (sulfur-oxidation) system is a well-known sulfur oxidation pathway and is found in both photosynthetic and non-photosynthetic sulfur-oxidizing bacteria. Green sulfur bacteria and purple sulfur bacteria carry out anoxygenic photosynthesis with reduced sulfur compounds such as sulfide and elemental sulfur, as well as thiosulfate (in some species with the SOX system), as the electron donor for photoautotrophic growth. In some chemolithoautotrophic sulfur oxidizers (such as Thiobacillus denitrificans), it has been suggested that dissimilatory sulfur reduction enzymes operate in the reverse direction, forming a sulfur oxidation pathway from sulfite to APS and then to sulfate.

## Modules complete in this genome
* Cysteine biosynthesis, serine => cysteine (M00021)
* Assimilatory sulfate reduction, sulfate => H2S (M00176)
